Leuconostoc mesenteroides Lm10
==============================

Carbohydrate-active enzymes of this genome, by CAZy family (locus or protein name [GenBank protein]).
Taxonomy ID: 1245
Lineage: cellular organisms; Bacteria; Bacillati; Bacillota; Bacilli; Lactobacillales; Lactobacillaceae; Leuconostoc
Glycoside Hydrolases (GH) in 31 proteins; GlycosylTransferases (GT) in 28 proteins; Carbohydrate Esterases (CE) in 1 proteins; Carbohydrate-Binding Modules (CBM) in 5 proteins

GH1
  WBS32_04760 [WXC09610.1]
  WBS32_04530 [WXC09567.1]
  WBS32_04685 [WXC09597.1]
GH2
  WBS32_06055 [WXC08025.1]
GH3
  WBS32_04395 [WXC09541.1]
GH5
  WBS32_04245 [WXC09511.1]
GH13
  WBS32_04515 [WXC09564.1]
  WBS32_04505 [WXC09562.1]
  WBS32_04565 [WXC09573.1]
  WBS32_01955 (GtfA) [WXC09065.1]
  WBS32_04150 [WXC09492.1]
  WBS32_02570 [WXC09183.1]
GH25
  WBS32_06180 [WXC08049.1]
  WBS32_06850 [WXC08181.1]
  WBS32_02645 [WXC09197.1]
GH32
  WBS32_01365 [WXC08952.1]
  WBS32_06830 [WXC08177.1]
  WBS32_03570 [WXC09377.1]
GH36
  WBS32_04430 [WXC09547.1]
GH42
  WBS32_04235 [WXC09509.1]
GH43+CBM91
  WBS32_04250 [WXC09512.1]
GH51
  WBS32_04470 [WXC09555.1]
GH65
  WBS32_04490 [WXC09559.1]
GH68
  WBS32_06835 [WXC08178.1]
  WBS32_06840 [WXC08179.1]
GH70
  WBS32_08200 [WXC08440.1]
  WBS32_08225 [WXC08445.1]
GH70+GH70
  WBS32_04310 [WXC09524.1]
GH73
  WBS32_02845 [WXC09236.1]
  WBS32_02380 [WXC09145.1]
GHnc
  WBS32_06225 [WXC08058.1]
GT2
  WBS32_06890 [WXC09639.1]
  WBS32_06920 [WXC08194.1]
  WBS32_04580 [WXC09576.1]
  WBS32_06910 [WXC08192.1]
  WBS32_06905 [WXC08191.1]
  WBS32_00495 [WXC08811.1]
  WBS32_06775 [WXC08166.1]
  WBS32_06795 [WXC08170.1]
  WBS32_06935 [WXC08197.1]
GT4
  WBS32_00220 [WXC08757.1]
  WBS32_06915 [WXC08193.1]
  WBS32_01975 [WXC09069.1]
  WBS32_00050 [WXC08742.1]
  WBS32_06930 [WXC08196.1]
  WBS32_00055 [WXC08743.1]
  WBS32_09075 [WXC08596.1]
  WBS32_07670 [WXC08339.1]
  WBS32_01970 [WXC09068.1]
GT8
  WBS32_04800 [WXC09618.1]
GT28
  WBS32_07250 (MurG) [WXC08256.1]
GT51
  WBS32_05550 [WXC07927.1]
  WBS32_03275 [WXC09320.1]
GT111
  WBS32_06805 [WXC08172.1]
GT113
  WBS32_07665 [WXC08338.1]
  WBS32_02215 [WXC09112.1]
GT119
  WBS32_07780 [WXC08361.1]
  WBS32_01225 [WXC08926.1]
GT122
  WBS32_06925 [WXC08195.1]
CE9
  WBS32_02160 (NagA) [WXC09101.1]
CBM50
  WBS32_08780 [WXC08538.1]
  WBS32_03235 [WXC09312.1]
CBM50+CBM50
  WBS32_01545 [WXC08986.1]
CBM50+CBM50+CBM50
  WBS32_01555 [WXC08988.1]